RNA degradation - Hydrocurvibacter mobilis
KEGG pathway hmz03018
Organism: Hydrocurvibacter mobilis (Prokaryotes > Bacteria > Campylobacterota > Hydrocurvibacte)
The steps and any description are KEGG's general ones. This genome's genes are matched to them by orthology.
Only part of this genome's gene assignments is listed here.
Class: Genetic Information Processing > Folding, sorting and degradation

The correct processing, quality control and turnover of cellular RNA molecules are critical to many aspects in the expression of genetic information. In eukaryotes, two major pathways of mRNA decay exist and both pathways are initiated by poly(A) shortening of the mRNA. In the 5' to 3' pathway, this is followed by decapping which then permits the 5' to 3' exonucleolytic degradation of transcripts. In the 3' to 5' pathway, the exosome, a large multisubunit complex, plays a key role. The exosome exists in archaeal cells, too. In bacteria, endoribonuclease E, a key enzyme involved in RNA decay and processing, organizes a protein complex called degradosome. RNase E or R interacts with the phosphate-dependent exoribonuclease polynucleotide phosphorylase, DEAD-box helicases, and additional factors in the RNA-degrading complex.

## Genes
- eno (WCX87_10460): enolase 1/2/3 [K01689; EC 4.2.1.11]
- rho (WCX87_02670): transcription termination factor Rho [K03628]
- recQ (WCX87_01940): ATP-dependent DNA helicase RecQ [K03654; EC 5.6.2.4]
- dnaK (WCX87_08945): molecular chaperone DnaK [K04043]
- groL (WCX87_02545): chaperonin GroEL [K04077; EC 5.6.1.7]
- rny (WCX87_06960): ribonucrease Y [K18682; EC 3.1.-.-]
- ppk2 (WCX87_06845): polyphosphate kinase [K22468; EC 2.7.4.34]
